superpathway of sulfate assimilation and cysteine biosynthesis

Organism: Shewanella oneidensis MR-1
Source: SONE211586Cyc 22.5 (computationally predicted pathway/genome database)

Identifier: SULFATE-CYS-PWY
Pathway class: Sulfur Compound Metabolism
Sub-pathways: L-serine biosynthesis; L-cysteine biosynthesis I; sulfate reduction I (assimilatory)
Linked pathways: 3-phospho-D-glycerate -> glycolysis I (from glucose 6-phosphate)
Evidence: computational

Steps:
[L-serine biosynthesis]
1. 3-phospho-D-glycerate + NAD+ => H+ + 3-phospho-hydroxypyruvate + NADH (EC 1.1.1.95; PGLYCDEHYDROG-RXN)
   enzyme: D-3-phosphoglycerate dehydrogenase SerA, encoded by serA (SO_0862); located in cytosol
2. L-glutamate + 3-phospho-hydroxypyruvate => 3-phospho-L-serine + 2-oxoglutarate (EC 2.6.1.52; PSERTRANSAM-RXN)
   enzyme: bifunctional 3-phosphoserine aminotransferase/phosphohydroxythreonine SerC, encoded by serC (SO_2410); located in cytosol
3. 3-phospho-L-serine + H2O => L-serine + phosphate (EC 3.1.3.3; RXN0-5114)
   enzyme: phosphoserine phosphatase SerB, encoded by serB (SO_1223); located in cytosol
[sulfate activation for sulfonation]
4. H+ + sulfate + ATP => adenosine 5'-phosphosulfate + diphosphate (EC 2.7.7.4; SULFATE-ADENYLYLTRANS-RXN)
   enzyme: sulfate adenylyltransferase large subunit CysN, encoded by cysN (SO_3726); located in cytosol
   enzyme: sulfate adenylyltransferase small subunit CysD, encoded by cysD (SO_3727); located in cytosol
5. adenosine 5'-phosphosulfate + ATP => H+ + 3'-phosphoadenylyl-sulfate + ADP (EC 2.7.1.25; ADENYLYLSULFKIN-RXN)
   enzyme: adenylyl-sulfate kinase, encoded by cysC (SO_3723); located in cytosol
[sulfate reduction I (assimilatory)]
6. 3'-phosphoadenylyl-sulfate + a reduced thioredoxin => adenosine 3',5'-bisphosphate + sulfite + an oxidized thioredoxin + 2 H+ (EC 1.8.4.8; 1.8.4.8-RXN)
   enzyme: phosphoadenylyl-sulfate reductase thioredoxin-dependent CysH, encoded by cysH (SO_3736); located in cytosol
7. 5 H+ + sulfite + 3 NADPH => 3 H2O + 3 NADP+ + hydrogen sulfide (EC 1.8.1.2; SULFITE-REDUCT-RXN)
   enzyme: sulfite reductase (NADPH) siroheme FeS subunit CysI, encoded by cysI (SO_3737); located in cytosol
   enzyme: sulfite reductase (NADPH) flavoprotein subunit CysJ, encoded by cysJ (SO_3738); located in inner membrane
[L-cysteine biosynthesis I]
8. L-serine + acetyl-CoA => O-acetyl-L-serine + coenzyme A (EC 2.3.1.30; SERINE-O-ACETTRAN-RXN)
   enzyme: serine acetyltransferase CysE, encoded by cysE (SO_2262); located in cytosol
9. O-acetyl-L-serine + hydrogen sulfide => H+ + L-cysteine + acetate (EC 2.5.1.47; ACSERLY-RXN)
   enzyme: cysteine synthase B CysM, encoded by cysM (SO_3598); located in cytosol
   enzyme: cysteine synthase CysK, encoded by cysK (SO_2903); located in cytosol

Genes (12): serA, serC, serB, cysN, cysD, cysC, cysH, cysI, cysJ, cysE, cysM, cysK
